Pathway: Glycerolipid metabolism - Corynebacterium amycolatum
KEGG pathway camc00561
Organism: Corynebacterium amycolatum (Prokaryotes > Bacteria > Actinomycetota > Corynebacterium)
Projected from a reference pathway through KEGG orthologs, so not all of it need apply to this organism.
Class: Metabolism > Lipid metabolism

Reactions
* 1-Acyl-sn-glycerol 3-phosphate => Phosphatidate. Phosphatidate + CoA <=> 1-Acyl-sn-glycerol 3-phosphate + Acyl-CoA (R02241, EC 2.3.1.51). Catalysed by 1-acyl-sn-glycerol-3-phosphate acyltransferase: I6I65_03915.
* 1,2-Diacyl-sn-glycerol => Triacylglycerol. Triacylglycerol + CoA <=> 1,2-Diacyl-sn-glycerol + Acyl-CoA (R02251, EC 2.3.1.20). Catalysed by diacylglycerol O-acyltransferase / trehalose O-mycolyltransferase / mycolyltransferase Ag85: I6I65_07035, I6I65_07055.
* sn-Glycerol 3-phosphate => Glycerol. sn-Glycerol 3-phosphate + H2O <=> Glycerol + Orthophosphate (R00841, EC 3.1.3.21). Catalysed by glycerol-1-phosphatase: I6I65_03120.
* Glycerol => sn-Glycerol 3-phosphate. ATP + Glycerol <=> ADP + sn-Glycerol 3-phosphate (R00847, EC 2.7.1.30). Catalysed by glycerol kinase: glpK (I6I65_07100).
* 1,2-Diacyl-sn-glycerol => Phosphatidate. ATP + 1,2-Diacyl-sn-glycerol <=> ADP + Phosphatidate (R02240, EC 2.7.1.107). Catalysed by diacylglycerol kinase (ATP): I6I65_04525.
